Cholesterol metabolism in Meloidogyne hapla

Class: Steroid metabolism. Proteins placed by automatic annotation (unreviewed entries).

Member: adrenodoxin-NADP(+) reductase (EC 1.18.1.6). Genes: A0A1I8BZU2
  2 reduced [adrenodoxin] + NADP(+) + H(+) = 2 oxidized [adrenodoxin] + NADPH [RHEA:42312]
